Serine biosynthesis in Candidatus Phycorickettsia trachydisci

Genome GCF_003015145.1 (Alphaproteobacteria); 1 of 4 orthologous groups present.

- GlyA, Glycine/serine hydroxymethyltransferase (COG0112; EC 2.1.2.1): phytr_RS01590 (WP_106874148.1, 407 aa)
  (6R)-5,10-methylene-5,6,7,8-tetrahydrofolate + glycine + H2O = (6S)-5,6,7,8-tetrahydrofolate + L-serine
Not found in this genome: SerA (COG0111), SerC (COG1932), SerB (COG0560)
